# Monobactam biosynthesis - Alicyclobacillus curvatus
KEGG pathway acur00261
Organism: Alicyclobacillus curvatus (Prokaryotes > Bacteria > Bacilli > Alicyclobacillus)
Genes are placed on KEGG's reference pathway by orthology. The organism may not use every step.
Class: Metabolism > Biosynthesis of other secondary metabolites

Reactions
* L-Aspartate => 4-Phospho-L-aspartate. ATP + L-Aspartate <=> ADP + 4-Phospho-L-aspartate (R00480, EC 2.7.2.4). Catalysed by aspartate kinase: dapG (JZ785_07920), JZ785_08970, JZ785_17550, JZ785_17990, dapG (JZ785_21755).
* Sulfate => Adenylyl sulfate. ATP + Sulfate <=> Diphosphate + Adenylyl sulfate (R00529, EC 2.7.7.4). Catalysed by sulfate adenylyltransferase: sat (JZ785_24315), sat (JZ785_25830), sat (JZ785_26095).
* Pyruvate + L-Aspartate 4-semialdehyde => (2S,4S)-4-Hydroxy-2,3,4,5-tetrahydrodipicolinate. L-Aspartate 4-semialdehyde + Pyruvate <=> (2S,4S)-4-Hydroxy-2,3,4,5-tetrahydrodipicolinate + H2O (R10147, EC 4.3.3.7). Catalysed by 4-hydroxy-tetrahydrodipicolinate synthase: JZ785_07295, dapA (JZ785_07915), JZ785_14805, dapA (JZ785_21150).
* (2S,4S)-4-Hydroxy-2,3,4,5-tetrahydrodipicolinate => 2,3,4,5-Tetrahydrodipicolinate. 2,3,4,5-Tetrahydrodipicolinate + NAD+ + H2O <=> (2S,4S)-4-Hydroxy-2,3,4,5-tetrahydrodipicolinate + NADH + H+ (R04198, EC 1.17.1.8). Catalysed by 4-hydroxy-tetrahydrodipicolinate reductase: JZ785_06345, dapB (JZ785_21165).
* (2S,4S)-4-Hydroxy-2,3,4,5-tetrahydrodipicolinate => 2,3,4,5-Tetrahydrodipicolinate. 2,3,4,5-Tetrahydrodipicolinate + NADP+ + H2O <=> (2S,4S)-4-Hydroxy-2,3,4,5-tetrahydrodipicolinate + NADPH + H+ (R04199, EC 1.17.1.8). Catalysed by 4-hydroxy-tetrahydrodipicolinate reductase: JZ785_06345, dapB.

Other genes on the map
* JZ785_07925: aspartate-semialdehyde dehydrogenase [K00133; EC 1.2.1.11]
